Malonyl-CoA biosynthesis in Bathymodiolus thermophilus thioautotrophic gill symbiont

Class: Lipid metabolism. Proteins placed by automatic annotation (unreviewed entries).

Sub-pathway: malonyl-CoA from acetyl-CoA
Step 1 of 1: biotin carboxylase (EC 6.3.4.14). Genes: THERMOS_1138 (A0A8H8XCU0)
  N(6)-biotinyl-L-lysyl-[protein] + hydrogencarbonate + ATP = N(6)-carboxybiotinyl-L-lysyl-[protein] + ADP + phosphate + H(+) [RHEA:13501]
Step 1 of 1: acetyl-CoA carboxytransferase (EC 2.1.3.15). Genes: accD (THERMOS_258, A0A1J5TZ39), accA (THERMOS_1197, A0A8H9CFQ6)
  N(6)-carboxybiotinyl-L-lysyl-[protein] + acetyl-CoA = N(6)-biotinyl-L-lysyl-[protein] + malonyl-CoA [RHEA:54728]
